L-leucine biosynthesis in Pilimelia terevasa

Class: Amino-acid biosynthesis. Proteins placed by automatic annotation (unreviewed entries).

Sub-pathway: L-leucine from 3-methyl-2-oxobutanoate
Step 4 of 4: branched-chain-amino-acid transaminase (EC 2.6.1.42). Genes: ilvE (GCM10010124_13310, A0A8J3FJ46)
  L-isoleucine + 2-oxoglutarate = (S)-3-methyl-2-oxopentanoate + L-glutamate [RHEA:24801]
  L-leucine + 2-oxoglutarate = 4-methyl-2-oxopentanoate + L-glutamate [RHEA:18321]
  L-valine + 2-oxoglutarate = 3-methyl-2-oxobutanoate + L-glutamate [RHEA:24813]
Step 4 of 4: branched-chain-amino-acid transaminase (EC 2.6.1.42). Genes: ilvE (GCM10010124_10160, A0A8J3BGF1)
  L-isoleucine + 2-oxoglutarate = (S)-3-methyl-2-oxopentanoate + L-glutamate [RHEA:24801]
  L-valine + 2-oxoglutarate = 3-methyl-2-oxobutanoate + L-glutamate [RHEA:24813]
  L-leucine + 2-oxoglutarate = 4-methyl-2-oxopentanoate + L-glutamate [RHEA:18321]
